# A6K6T3
Organism: Rattus norvegicus (translated from human by orthology)
Identifier: A6K6T3

Regulation collected from pathway and interaction resources:
1. A0A0G2JSI8 regulates transcription of A6K6T3 [HTRIdb; PMID 20610535]
2. Arnt induces transcription of A6K6T3 [ExTRI, NTNU.Curated; PMID 14660629]
3. Dnmt3a (DNA (cytosine-5)-methyltransferase 3A) represses transcription of A6K6T3 [GOA; PMID 23042785]
4. Foxp3 regulates transcription of A6K6T3 [HTRIdb; PMID 20554955]
5. Wt1 represses transcription of A6K6T3 [GOA; PMID 23042785]